Pathway: Lysine biosynthesis - Sulfitobacter alexandrii
KEGG pathway suam00300
Organism: Sulfitobacter alexandrii (Prokaryotes > Bacteria > Alphaproteobacteria > Sulfitobacter)
Derived from the reference map by orthology, which does not show that the pathway is active here.
Class: Metabolism > Amino acid metabolism

## Lysine biosynthesis, succinyl-DAP pathway, aspartate => lysine (module M00016, complete in this genome)
(1) L-Aspartate => 4-Phospho-L-aspartate. ATP + L-Aspartate <=> ADP + 4-Phospho-L-aspartate (R00480, EC 2.7.2.4). Catalysed by aspartate kinase: BOO69_12710, BOO69_14425.
(2) 4-Phospho-L-aspartate => L-Aspartate 4-semialdehyde. L-Aspartate 4-semialdehyde + Orthophosphate + NADP+ <=> 4-Phospho-L-aspartate + NADPH + H+ (R02291, EC 1.2.1.11). Catalysed by aspartate-semialdehyde dehydrogenase: BOO69_16850.
(3) L-Aspartate 4-semialdehyde => (2S,4S)-4-Hydroxy-2,3,4,5-tetrahydrodipicolinate. L-Aspartate 4-semialdehyde + Pyruvate <=> (2S,4S)-4-Hydroxy-2,3,4,5-tetrahydrodipicolinate + H2O (R10147, EC 4.3.3.7). Catalysed by 4-hydroxy-tetrahydrodipicolinate synthase: BOO69_01220, BOO69_20320.
(4) (2S,4S)-4-Hydroxy-2,3,4,5-tetrahydrodipicolinate => 2,3,4,5-Tetrahydrodipicolinate. 2,3,4,5-Tetrahydrodipicolinate + NAD+ + H2O <=> (2S,4S)-4-Hydroxy-2,3,4,5-tetrahydrodipicolinate + NADH + H+ (R04198, EC 1.17.1.8). Catalysed by 4-hydroxy-tetrahydrodipicolinate reductase: BOO69_16450. Alternatively: 2,3,4,5-Tetrahydrodipicolinate + NADP+ + H2O <=> (2S,4S)-4-Hydroxy-2,3,4,5-tetrahydrodipicolinate + NADPH + H+ (R04199, EC 1.17.1.8). Catalysed by 4-hydroxy-tetrahydrodipicolinate reductase: BOO69_16450.
(5) 2,3,4,5-Tetrahydrodipicolinate => N-Succinyl-2-L-amino-6-oxoheptanedioate. Succinyl-CoA + 2,3,4,5-Tetrahydrodipicolinate + H2O <=> CoA + N-Succinyl-2-L-amino-6-oxoheptanedioate (R04365, EC 2.3.1.117). Catalysed by 2,3,4,5-tetrahydropyridine-2,6-dicarboxylate N-succinyltransferase: BOO69_17485.
(6) N-Succinyl-2-L-amino-6-oxoheptanedioate <=> N-Succinyl-LL-2,6-diaminoheptanedioate. N-Succinyl-LL-2,6-diaminoheptanedioate + 2-Oxoglutarate <=> N-Succinyl-2-L-amino-6-oxoheptanedioate + L-Glutamate (R04475, EC 2.6.1.17). Catalysed by acetylornithine/N-succinyldiaminopimelate aminotransferase: BOO69_03625.
(7) N-Succinyl-LL-2,6-diaminoheptanedioate => LL-2,6-Diaminoheptanedioate. N-Succinyl-LL-2,6-diaminoheptanedioate + H2O <=> Succinate + LL-2,6-Diaminoheptanedioate (R02734, EC 3.5.1.18). Catalysed by succinyl-diaminopimelate desuccinylase: BOO69_00050, BOO69_17455.
(8) LL-2,6-Diaminoheptanedioate <=> meso-2,6-Diaminoheptanedioate (R02735, EC 5.1.1.7). Catalysed by diaminopimelate epimerase: BOO69_00600.
(9) meso-2,6-Diaminoheptanedioate => L-Lysine. meso-2,6-Diaminoheptanedioate <=> L-Lysine + CO2 (R00451, EC 4.1.1.20). Catalysed by diaminopimelate decarboxylase: BOO69_13825.

## Further reactions
* meso-2,6-Diaminoheptanedioate => UDP-N-acetylmuramoyl-L-alanyl-gamma-D-glutamyl-meso-2,6-diaminopimelate. ATP + UDP-N-acetylmuramoyl-L-alanyl-D-glutamate + meso-2,6-Diaminoheptanedioate <=> ADP + Orthophosphate + UDP-N-acetylmuramoyl-L-alanyl-gamma-D-glutamyl-meso-2,6-diaminopimelate (R02788, EC 6.3.2.13). Catalysed by UDP-N-acetylmuramoyl-L-alanyl-D-glutamate--2,6-diaminopimelate ligase: BOO69_06160.
* UDP-N-acetylmuramoyl-L-alanyl-gamma-D-glutamyl-meso-2,6-diaminopimelate => UDP-N-acetylmuramoyl-L-alanyl-D-glutamyl-6-carboxy-L-lysyl-D-alanyl-D-alanine. ATP + UDP-N-acetylmuramoyl-L-alanyl-gamma-D-glutamyl-meso-2,6-diaminopimelate + D-Alanyl-D-alanine <=> ADP + Orthophosphate + UDP-N-acetylmuramoyl-L-alanyl-D-glutamyl-6-carboxy-L-lysyl-D-alanyl-D-alanine (R04617, EC 6.3.2.10). Catalysed by UDP-N-acetylmuramoyl-tripeptide--D-alanyl-D-alanine ligase: BOO69_06165.
* L-Homoserine <=> L-Aspartate 4-semialdehyde. L-Homoserine + NAD+ <=> L-Aspartate 4-semialdehyde + NADH + H+ (R01773, EC 1.1.1.3). Catalysed by homoserine dehydrogenase: BOO69_05765.
* L-Homoserine <=> L-Aspartate 4-semialdehyde. L-Homoserine + NADP+ <=> L-Aspartate 4-semialdehyde + NADPH + H+ (R01775, EC 1.1.1.3). Catalysed by homoserine dehydrogenase: BOO69_05765.

## Modules complete in this genome
* Lysine biosynthesis, succinyl-DAP pathway, aspartate => lysine (M00016)
